A KEGG organism pathway
Organism: Setaria italica (foxtail millet) (Eukaryotes > Plants > Monocots > Grass family)
Projected from a reference pathway through KEGG orthologs, so not all of it need apply to this organism.

## Reaction sequence 1 (genes listed for only part of it)
1. 5-Phospho-alpha-D-ribose 1-diphosphate + L-Glutamine => 5-Phosphoribosylamine. 5-Phosphoribosylamine + Diphosphate + L-Glutamate <=> L-Glutamine + 5-Phospho-alpha-D-ribose 1-diphosphate + H2O (R01072, EC 2.4.2.14). Catalysed by amidophosphoribosyltransferase: 101769583, 101770180.
2. 5-Phosphoribosylamine => 5'-Phosphoribosylglycinamide. ATP + 5-Phosphoribosylamine + Glycine <=> ADP + Orthophosphate + 5'-Phosphoribosylglycinamide (R04144, EC 6.3.4.13). Catalysed by phosphoribosylamine---glycine ligase: 101756994.
3. 5'-Phosphoribosylglycinamide => 5'-Phosphoribosyl-N-formylglycinamide. 10-Formyltetrahydrofolate + 5'-Phosphoribosylglycinamide <=> Tetrahydrofolate + 5'-Phosphoribosyl-N-formylglycinamide (R04325, EC 2.1.2.2). Catalysed by phosphoribosylglycinamide formyltransferase: 101763453.
4. 5'-Phosphoribosyl-N-formylglycinamide => 2-(Formamido)-N1-(5'-phosphoribosyl)acetamidine. ATP + 5'-Phosphoribosyl-N-formylglycinamide + L-Glutamine + H2O <=> ADP + Orthophosphate + 2-(Formamido)-N1-(5'-phosphoribosyl)acetamidine + L-Glutamate (R04463, EC 6.3.5.3). Catalysed by phosphoribosylformylglycinamidine synthase: 101768779, 101784162.
5. 2-(Formamido)-N1-(5'-phosphoribosyl)acetamidine => Aminoimidazole ribotide. ATP + 2-(Formamido)-N1-(5'-phosphoribosyl)acetamidine <=> ADP + Orthophosphate + Aminoimidazole ribotide (R04208, EC 6.3.3.1). Catalysed by phosphoribosylformylglycinamidine cyclo-ligase: 101757143.
6. Aminoimidazole ribotide => 5-Carboxyamino-1-(5-phospho-D-ribosyl)imidazole. Reaction R07404. No gene is listed for this step.
7. 5-Carboxyamino-1-(5-phospho-D-ribosyl)imidazole <=> 1-(5-Phospho-D-ribosyl)-5-amino-4-imidazolecarboxylate. Reaction R07405. No gene is listed for this step.
Alternative to steps 6-7: Aminoimidazole ribotide <=> 1-(5-Phospho-D-ribosyl)-5-amino-4-imidazolecarboxylate. 1-(5-Phospho-D-ribosyl)-5-amino-4-imidazolecarboxylate <=> Aminoimidazole ribotide + CO2 (R04209, EC 4.1.1.21). Catalysed by phosphoribosylaminoimidazole carboxylase: 101771655.
8. 1-(5-Phospho-D-ribosyl)-5-amino-4-imidazolecarboxylate <=> 1-(5'-Phosphoribosyl)-5-amino-4-(N-succinocarboxamide)-imidazole. ATP + 1-(5-Phospho-D-ribosyl)-5-amino-4-imidazolecarboxylate + L-Aspartate <=> ADP + Orthophosphate + 1-(5'-Phosphoribosyl)-5-amino-4-(N-succinocarboxamide)-imidazole (R04591, EC 6.3.2.6). Catalysed by phosphoribosylaminoimidazole-succinocarboxamide synthase: 101757372.
9. 1-(5'-Phosphoribosyl)-5-amino-4-(N-succinocarboxamide)-imidazole <=> 1-(5'-Phosphoribosyl)-5-amino-4-imidazolecarboxamide. 1-(5'-Phosphoribosyl)-5-amino-4-(N-succinocarboxamide)-imidazole <=> Fumarate + 1-(5'-Phosphoribosyl)-5-amino-4-imidazolecarboxamide (R04559, EC 4.3.2.2). Catalysed by adenylosuccinate lyase: 101773652.
10. 1-(5'-Phosphoribosyl)-5-amino-4-imidazolecarboxamide => 1-(5'-Phosphoribosyl)-5-formamido-4-imidazolecarboxamide. 10-Formyltetrahydrofolate + 1-(5'-Phosphoribosyl)-5-amino-4-imidazolecarboxamide <=> Tetrahydrofolate + 1-(5'-Phosphoribosyl)-5-formamido-4-imidazolecarboxamide (R04560, EC 2.1.2.3). Catalysed by phosphoribosylaminoimidazolecarboxamide formyltransferase / IMP cyclohydrolase: 101752892, 101759129.
11. 1-(5'-Phosphoribosyl)-5-formamido-4-imidazolecarboxamide <=> IMP. IMP + H2O <=> 1-(5'-Phosphoribosyl)-5-formamido-4-imidazolecarboxamide (R01127, EC 3.5.4.10). Catalysed by phosphoribosylaminoimidazolecarboxamide formyltransferase / IMP cyclohydrolase: 101752892, 101759129.

## Reaction sequence 2
1. IMP => Xanthosine 5'-phosphate. IMP + NAD+ + H2O <=> Xanthosine 5'-phosphate + NADH + H+ (R01130, EC 1.1.1.205). Catalysed by IMP dehydrogenase: 101780050, 101781461.
2. Xanthosine 5'-phosphate => GMP. ATP + Xanthosine 5'-phosphate + Ammonia <=> AMP + Diphosphate + GMP (R01230, EC 6.3.5.2). Catalysed by GMP synthase (glutamine-hydrolysing): 101773563. Alternatively: ATP + Xanthosine 5'-phosphate + L-Glutamine + H2O <=> AMP + Diphosphate + GMP + L-Glutamate (R01231, EC 6.3.5.2). Catalysed by GMP synthase (glutamine-hydrolysing): 101773563.
3. GMP <=> GDP. ATP + GMP <=> ADP + GDP (R00332, EC 2.7.4.8). Catalysed by guanylate kinase: 101760001, 101784157.
4. GDP <=> GTP. ATP + GDP <=> ADP + GTP (R00330, EC 2.7.4.6). Catalysed by nucleoside-diphosphate kinase: 101755658, 101766493, 101780441, 101781016, 101781699.

## Reaction sequence 3
1. IMP => N6-(1,2-Dicarboxyethyl)-AMP. GTP + IMP + L-Aspartate <=> GDP + Orthophosphate + N6-(1,2-Dicarboxyethyl)-AMP (R01135, EC 6.3.4.4). Catalysed by adenylosuccinate synthase: 101758496, 101759604.
2. N6-(1,2-Dicarboxyethyl)-AMP => AMP. N6-(1,2-Dicarboxyethyl)-AMP <=> Fumarate + AMP (R01083, EC 4.3.2.2). Catalysed by adenylosuccinate lyase: 101773652.
3. AMP <=> ADP. ATP + AMP <=> 2 ADP (R00127, EC 2.7.4.3). Catalysed by adenylate kinase: 101753887, 101763558, 101771045, 101776658, 101784185, 101785067; adenylate kinase: 101753046, 101782268.
4. ADP <=> ATP. ATP + NDP <=> ADP + Nucleoside triphosphate (R00331, EC 2.7.4.6). Catalysed by nucleoside-diphosphate kinase: 101755658, 101766493, 101780441, 101781016, 101781699.

## Reaction sequence 4
1. ADP => dADP. dADP + Thioredoxin disulfide + H2O <=> Thioredoxin + ADP (R02017, EC 1.17.4.1). Catalysed by ribonucleoside-diphosphate reductase subunit M1: 101769230, 101770596, 101777285; ribonucleoside-diphosphate reductase subunit M2: 101763742, 101781737.
2. dADP <=> dATP. ATP + dADP <=> ADP + dATP (R01137, EC 2.7.4.6). Catalysed by nucleoside-diphosphate kinase: 101755658, 101766493, 101780441, 101781016, 101781699.
3. New starting compound: GDP => dGDP. dGDP + Thioredoxin disulfide + H2O <=> GDP + Thioredoxin (R02019, EC 1.17.4.1). Catalysed by ribonucleoside-diphosphate reductase subunit M1: 101769230, 101770596, 101777285; ribonucleoside-diphosphate reductase subunit M2: 101763742, 101781737.
4. dGDP <=> dGTP. ATP + dGDP <=> ADP + dGTP (R01857, EC 2.7.4.6). Catalysed by nucleoside-diphosphate kinase: 101755658, 101766493, 101780441, 101781016, 101781699.
5. New starting compound: CDP => dCDP. dCDP + Thioredoxin disulfide + H2O <=> Thioredoxin + CDP (R02024, EC 1.17.4.1). Catalysed by ribonucleoside-diphosphate reductase subunit M1: 101769230, 101770596, 101777285; ribonucleoside-diphosphate reductase subunit M2: 101763742, 101781737.
6. dCDP => dCTP. ATP + dCDP <=> ADP + dCTP (R02326, EC 2.7.4.6). Catalysed by nucleoside-diphosphate kinase: 101755658, 101766493, 101780441, 101781016, 101781699.
7. New starting compound: UDP => dUDP. dUDP + Thioredoxin disulfide + H2O <=> Thioredoxin + UDP (R02018, EC 1.17.4.1). Catalysed by ribonucleoside-diphosphate reductase subunit M1: 101769230, 101770596, 101777285; ribonucleoside-diphosphate reductase subunit M2: 101763742, 101781737.
8. dUDP => dUTP. ATP + dUDP <=> ADP + dUTP (R02331, EC 2.7.4.6). Catalysed by nucleoside-diphosphate kinase: 101755658, 101766493, 101780441, 101781016, 101781699.

## Reaction sequence 5 (genes listed for only part of it)
1. AMP => IMP. AMP + H2O <=> IMP + Ammonia (R00181, EC 3.5.4.6). Catalysed by AMP deaminase: 101752649, 101757820.
2. IMP => Inosine. IMP + H2O <=> Inosine + Orthophosphate (R01126, EC 3.1.3.5). Catalysed by 5'/3'-nucleotidase: 101780960, 101786107.
3. From the substrate of step 1: AMP => Adenosine. AMP + H2O <=> Adenosine + Orthophosphate (R00183, EC 3.1.3.5). Catalysed by 5'/3'-nucleotidase: 101780960, 101786107.
4. Adenosine => Inosine. Reaction R01560. No gene is listed for this step.
5. Inosine <=> Hypoxanthine. Reaction R01863. No gene is listed for this step.
6. Hypoxanthine => Xanthine. Hypoxanthine + NAD+ + H2O <=> Xanthine + NADH + H+ (R01768, EC 1.17.1.4). Catalysed by xanthine dehydrogenase/oxidase: 101785503. Alternatively: Hypoxanthine + Oxygen + H2O <=> Xanthine + Hydrogen peroxide (R01769, EC 1.17.3.2). Catalysed by xanthine dehydrogenase/oxidase: 101785503.
7. Xanthine => Urate. Xanthine + NAD+ + H2O <=> Urate + NADH + H+ (R02103, EC 1.17.1.4). Catalysed by xanthine dehydrogenase/oxidase: 101785503. Alternatively: Xanthine + H2O + Oxygen <=> Urate + Hydrogen peroxide (R02107, EC 1.17.3.2). Catalysed by xanthine dehydrogenase/oxidase: 101785503.

## Reaction sequence 6 (genes listed for only part of it)
1. Xanthine => Urate. Reaction R02103 (101785503), as in step 7 of reaction sequence 5. Alternatively: Reaction R02107 (101785503), as in step 7 of reaction sequence 5.
2. Urate => 5-Hydroxyisourate. Urate + Oxygen + H2O <=> 5-Hydroxyisourate + Hydrogen peroxide (R02106, EC 1.7.3.3). Catalysed by urate oxidase: 101785812.
3. 5-Hydroxyisourate => 5-Hydroxy-2-oxo-4-ureido-2,5-dihydro-1H-imidazole-5-carboxylate. 5-Hydroxyisourate + H2O <=> 5-Hydroxy-2-oxo-4-ureido-2,5-dihydro-1H-imidazole-5-carboxylate (R06601, EC 3.5.2.17). Catalysed by 5-hydroxyisourate hydrolase / 2-oxo-4-hydroxy-4-carboxy-5-ureidoimidazoline decarboxylase: 101774186.
4. 5-Hydroxy-2-oxo-4-ureido-2,5-dihydro-1H-imidazole-5-carboxylate => (S)-Allantoin. 5-Hydroxy-2-oxo-4-ureido-2,5-dihydro-1H-imidazole-5-carboxylate <=> (S)-Allantoin + CO2 (R06604, EC 4.1.1.97). Catalysed by 5-hydroxyisourate hydrolase / 2-oxo-4-hydroxy-4-carboxy-5-ureidoimidazoline decarboxylase: 101774186.
5. (S)-Allantoin <=> Allantoate. Reaction R02425. No gene is listed for this step.
6. Allantoate <=> Urea. Reaction R02422. No gene is listed for this step.

## Further reactions
GMP => Guanosine. GMP + H2O <=> Guanosine + Orthophosphate (R01227, EC 3.1.3.5). Catalysed by 5'/3'-nucleotidase: 101780960, 101786107.
D-Ribose 5-phosphate => 5-Phospho-alpha-D-ribose 1-diphosphate. ATP + D-Ribose 5-phosphate <=> AMP + 5-Phospho-alpha-D-ribose 1-diphosphate (R01049, EC 2.7.6.1). Catalysed by ribose-phosphate pyrophosphokinase: 101758146, 101771478.
1-(5'-Phosphoribosyl)-5-amino-4-imidazolecarboxamide <=> 5-Amino-4-imidazolecarboxyamide. 1-(5'-Phosphoribosyl)-5-amino-4-imidazolecarboxamide + Diphosphate <=> 5-Amino-4-imidazolecarboxyamide + 5-Phospho-alpha-D-ribose 1-diphosphate (R04378, EC 2.4.2.7). Catalysed by adenine phosphoribosyltransferase: 101754803, 101754909, 101775105.
Hypoxanthine => IMP. IMP + Diphosphate <=> Hypoxanthine + 5-Phospho-alpha-D-ribose 1-diphosphate (R01132, EC 2.4.2.8). Catalysed by hypoxanthine phosphoribosyltransferase: 101774687.
dAMP <=> dADP. ATP + dAMP <=> ADP + dADP (R01547, EC 2.7.4.3). Catalysed by adenylate kinase: 101753887, 101763558, 101771045, 101776658, 101784185, 101785067; adenylate kinase: 101753046, 101782268.
dAMP <=> Deoxyadenosine. dAMP + H2O <=> Deoxyadenosine + Orthophosphate (R02088, EC 3.1.3.5, 3.1.3.89). Catalysed by 5'/3'-nucleotidase: 101780960, 101786107; 5'-deoxynucleotidase: 101762598, 101779620.
Adenine => 8-Hydroxyadenine. Adenine + NAD+ + H2O <=> 8-Hydroxyadenine + NADH + H+ (R12987, EC 1.17.1.4). Catalysed by xanthine dehydrogenase/oxidase: 101785503.
8-Hydroxyadenine => 2,8-Dihydroxyadenine. 8-Hydroxyadenine + NAD+ + H2O <=> 2,8-Dihydroxyadenine + NADH + H+ (R12988, EC 1.17.1.4). Catalysed by xanthine dehydrogenase/oxidase: 101785503.
8-Hydroxyadenine => 2,8-Dihydroxyadenine. 8-Hydroxyadenine + H2O + Oxygen <=> 2,8-Dihydroxyadenine + Hydrogen peroxide (R12990, EC 1.17.3.2). Catalysed by xanthine dehydrogenase/oxidase: 101785503.
Adenine => 8-Hydroxyadenine. Adenine + H2O + Oxygen <=> 8-Hydroxyadenine + Hydrogen peroxide (R12989, EC 1.17.3.2). Catalysed by xanthine dehydrogenase/oxidase: 101785503.
AMP <=> Adenine. AMP + Diphosphate <=> Adenine + 5-Phospho-alpha-D-ribose 1-diphosphate (R00190, EC 2.4.2.7). Catalysed by adenine phosphoribosyltransferase: 101754803, 101754909, 101775105.
Adenosine <=> AMP. ATP + Adenosine <=> ADP + AMP (R00185, EC 2.7.1.20). Catalysed by adenosine kinase: 101755894, 101779635.
Xanthine => Xanthosine 5'-phosphate. Xanthosine 5'-phosphate + Diphosphate <=> Xanthine + 5-Phospho-alpha-D-ribose 1-diphosphate (R02142, EC 2.4.2.8). Catalysed by hypoxanthine phosphoribosyltransferase: 101774687.
Xanthosine 5'-phosphate => Xanthosine. Xanthosine 5'-phosphate + H2O <=> Xanthosine + Orthophosphate (R02719, EC 3.1.3.5). Catalysed by 5'/3'-nucleotidase: 101780960, 101786107.
Allantoate => (S)-Ureidoglycine. Allantoate + H2O <=> (S)-Ureidoglycine + Ammonia + CO2 (R02423, EC 3.5.3.9). Catalysed by allantoate deiminase: 101771220.
(S)-Ureidoglycine => (S)-Ureidoglycolate. (S)-Ureidoglycine + H2O <=> (S)-Ureidoglycolate + Ammonia (R05554, EC 3.5.3.26). Catalysed by (S)-ureidoglycine aminohydrolase: 101757632.
(S)-Ureidoglycolate <=> Ammonia + CO2 + Glyoxylate. (S)-Ureidoglycolate + H2O <=> Glyoxylate + 2 Ammonia + CO2 (R00469, EC 3.5.1.116). Catalysed by ureidoglycolate amidohydrolase: 101760265.
Urea => HCO3- + Ammonia. Urea + 2 H2O <=> HCO3- + 2 Ammonia (R13420, EC 3.5.1.5). Catalysed by urease: 101756217.
ADP => AMP. ADP + H2O <=> AMP + Orthophosphate (R00122, EC 3.6.1.5). Catalysed by apyrase: 101764324, 101772875; apyrase: 101757382, 101769705, 101770111, 101775667, 101786001.
ATP => ADP. ATP + H2O <=> ADP + Orthophosphate (R00086, EC 3.6.1.15, 3.6.1.5). Catalysed by apyrase: 101764324, 101772875; nucleoside-triphosphatase: 101782829; apyrase: 101757382, 101769705, 101770111, 101775667, 101786001.
ATP => AMP. ATP + H2O <=> AMP + Diphosphate (R00087, EC 3.6.1.9). Catalysed by ectonucleotide pyrophosphatase/phosphodiesterase family member 1/3: 101767214.
Guanine => GMP. GMP + Diphosphate <=> Guanine + 5-Phospho-alpha-D-ribose 1-diphosphate (R01229, EC 2.4.2.8). Catalysed by hypoxanthine phosphoribosyltransferase: 101774687.
Guanosine => Xanthosine. Guanosine + H2O <=> Xanthosine + Ammonia (R02145, EC 3.5.4.15). Catalysed by guanosine deaminase: 101758231, 101761948.
GDP => GMP. GDP + H2O <=> GMP + Orthophosphate (R00328, EC 3.6.1.5). Catalysed by apyrase: 101764324, 101772875; apyrase: 101757382, 101769705, 101770111, 101775667, 101786001.
dGTP => dGMP. dGTP + H2O <=> dGMP + Diphosphate (R01855, EC 3.6.1.-). Catalysed by XTP/dITP diphosphohydrolase: 101763100.
dGMP <=> Deoxyguanosine. dGMP + H2O <=> Deoxyguanosine + Orthophosphate (R01968, EC 3.1.3.5, 3.1.3.89). Catalysed by 5'/3'-nucleotidase: 101780960, 101786107; 5'-deoxynucleotidase: 101762598, 101779620.
dGMP <=> dGDP. ATP + dGMP <=> ADP + dGDP (R02090, EC 2.7.4.8). Catalysed by guanylate kinase: 101760001, 101784157.
N6-Succino-2-amino-2'-deoxyadenylate => dZMP. N6-Succino-2-amino-2'-deoxyadenylate <=> dZMP + Fumarate (R12851, EC 4.3.2.2). Catalysed by adenylosuccinate lyase: 101773652.
dZMP => dZDP. dZMP + ATP <=> dZDP + ADP (R12852, EC 2.7.4.8). Catalysed by guanylate kinase: 101760001, 101784157.
dZDP => dZTP. dZDP + ATP <=> dZTP + ADP (R12853, EC 2.7.4.6). Catalysed by nucleoside-diphosphate kinase: 101755658, 101766493, 101780441, 101781016, 101781699.
GTP => GDP. GTP + H2O <=> GDP + Orthophosphate (R00335, EC 3.6.1.5). Catalysed by apyrase: 101764324, 101772875; apyrase: 101757382, 101769705, 101770111, 101775667, 101786001.
GTP => GMP. GTP + H2O <=> GMP + Diphosphate (R00426, EC 3.6.1.9). Catalysed by ectonucleotide pyrophosphatase/phosphodiesterase family member 1/3: 101767214.
GTP => Guanosine 3'-diphosphate 5'-triphosphate. ATP + GTP <=> AMP + Guanosine 3'-diphosphate 5'-triphosphate (R00429, EC 2.7.6.5). Catalysed by GTP pyrophosphokinase: 101764674, 101766711, 101778986, 101779433, 101783363.
GTP => 3',5'-Cyclic GMP. GTP <=> 3',5'-Cyclic GMP + Diphosphate (R00434, EC 4.6.1.2). Catalysed by phytosulfokine receptor 1: 101753845, 101786144; leucine-rich repeat receptor-like protein kinase PEPR: 101760743, 101764722, 101765135.
P1,P3-Bis(5'-adenosyl) triphosphate => ADP. P1,P3-Bis(5'-adenosyl) triphosphate + H2O <=> ADP + AMP (R00187, EC 3.6.1.29). Catalysed by bis(5'-adenosyl)-triphosphatase: 101777241.
ITP => IDP. ITP + H2O <=> IDP + Orthophosphate (R00719, EC 3.6.1.5). Catalysed by apyrase: 101764324, 101772875; apyrase: 101757382, 101769705, 101770111, 101775667, 101786001.
IDP <=> ITP. ATP + IDP <=> ADP + ITP (R00722, EC 2.7.4.6). Catalysed by nucleoside-diphosphate kinase: 101755658, 101766493, 101780441, 101781016, 101781699.
ITP => IMP. ITP + H2O <=> IMP + Diphosphate (R00720, EC 3.6.1.66). Catalysed by XTP/dITP diphosphohydrolase: 101763100.
IDP => IMP. IDP + H2O <=> IMP + Orthophosphate (R00961, EC 3.6.1.5). Catalysed by apyrase: 101764324, 101772875; apyrase: 101757382, 101769705, 101770111, 101775667, 101786001.
ADP-ribose => D-Ribose 5-phosphate. ADP-ribose + H2O <=> AMP + D-Ribose 5-phosphate (R01054, EC 3.6.1.13, 3.6.1.53). Catalysed by manganese-dependent ADP-ribose/CDP-alcohol diphosphatase: 101771143, 101781539; ADP-ribose/FAD diphosphatase: 101755363; ADP-ribose/NAD+ diphosphatase: 101779474.
ADP-ribose => alpha-D-Ribose 1-phosphate. ADP-ribose + H2O <=> alpha-D-Ribose 1-phosphate + AMP (R01885, EC 3.6.1.21). Catalysed by ADP-sugar diphosphatase: 101777735, 101784855.
alpha-D-Ribose 1-phosphate <=> D-Ribose 5-phosphate (R01057, EC 5.4.2.2). Catalysed by phosphoglucomutase: 101755255, 101777020.
XTP => Xanthosine 5'-phosphate. XTP + H2O <=> Xanthosine 5'-phosphate + Diphosphate (R02720, EC 3.6.1.66). Catalysed by XTP/dITP diphosphohydrolase: 101763100.
dIDP <=> dITP. ATP + dIDP <=> ADP + dITP (R03530, EC 2.7.4.6). Catalysed by nucleoside-diphosphate kinase: 101755658, 101766493, 101780441, 101781016, 101781699.
dITP => 2'-Deoxyinosine 5'-phosphate. dITP + H2O <=> 2'-Deoxyinosine 5'-phosphate + Diphosphate (R03531, EC 3.6.1.66). Catalysed by XTP/dITP diphosphohydrolase: 101763100.
3'-AMP => Adenosine. 3'-AMP + H2O <=> Adenosine + Orthophosphate (R01562, EC 3.1.3.6). Catalysed by 5'/3'-nucleotidase: 101780960, 101786107.
Guanosine 3'-phosphate => Guanosine. Guanosine 3'-phosphate + H2O <=> Guanosine + Orthophosphate (R02148, EC 3.1.3.6). Catalysed by 5'/3'-nucleotidase: 101780960, 101786107.
Sulfate => Adenylyl sulfate. ATP + Sulfate <=> Diphosphate + Adenylyl sulfate (R00529, EC 2.7.7.4). Catalysed by 3'-phosphoadenosine 5'-phosphosulfate synthase: 101782525, 101785436.
Adenylyl sulfate => 3'-Phosphoadenylyl sulfate. ATP + Adenylyl sulfate <=> ADP + 3'-Phosphoadenylyl sulfate (R00509, EC 2.7.1.25). Catalysed by adenylylsulfate kinase: 101756177, 101778392, 101785596; 3'-phosphoadenosine 5'-phosphosulfate synthase: 101782525, 101785436.

## Compounds on the reference map, across all species
ATP; ADP; CO2; Ammonia; AMP; GDP; Glycine; DNA; GTP; RNA; Glyoxylate; 3'-Phosphoadenylyl sulfate; Adenosine 3',5'-bisphosphate; Sulfate; L-Glutamine; ITP; Urea; IDP; D-Ribose 5-phosphate; 5-Phospho-alpha-D-ribose 1-diphosphate; IMP; dATP; GMP; Adenine; Carbamoyl phosphate; dADP; Oxalate; Adenosine; Adenylyl sulfate; Guanine; Hypoxanthine; dGTP; HCO3-; Inosine; ADP-ribose; Deoxyguanosine; dAMP; dGDP; dGMP; Urate; Xanthine; Guanosine; Allantoate; Deoxyadenosine; 3',5'-Cyclic AMP; (S)-Ureidoglycolate; alpha-D-Ribose 1-phosphate; Xanthosine 5'-phosphate; XTP; Oxalureate; 3',5'-Cyclic GMP; Guanosine 3',5'-bis(diphosphate); P1,P4-Bis(5'-adenosyl)tetraphosphate; P1,P4-Bis(5'-guanosyl) tetraphosphate; dIDP; dITP; 3'-AMP; Oxamate; Xanthosine; (S)-Ureidoglycine; (R)(-)-Allantoin; (S)-Allantoin; 2',3'-Cyclic AMP; N-Formiminoglycine; 5-Phosphoribosylamine; Aminoimidazole ribotide; Adenosine tetraphosphate; Inosine 5'-tetraphosphate; N6-(1,2-Dicarboxyethyl)-AMP; 5'-Phosphoribosylglycinamide; 5-Amino-4-imidazolecarboxyamide; 5'-Phosphoribosyl-N-formylglycinamide; P1,P4-Bis(5'-xanthosyl) tetraphosphate; Guanosine 3'-diphosphate 5'-triphosphate; 2-(Formamido)-N1-(5'-phosphoribosyl)acetamidine; 1-(5'-Phosphoribosyl)-5-amino-4-imidazolecarboxamide; 1-(5'-Phosphoribosyl)-5-formamido-4-imidazolecarboxamide; 1-(5-Phospho-D-ribosyl)-5-amino-4-imidazolecarboxylate; 1-(5'-Phosphoribosyl)-5-amino-4-(N-succinocarboxamide)-imidazole; 5-Aminoimidazole; Deoxyinosine; Urate-3-ribonucleoside; 5-Ureido-4-imidazole carboxylate; 5-Amino-4-imidazole carboxylate; Acetyl adenylate; Guanosine 3'-phosphate; 2',3'-Cyclic GMP; Imidazolone; 2'-Deoxyinosine 5'-phosphate; P1,P3-Bis(5'-adenosyl) triphosphate; 5'-Benzoylphosphoadenosine; 5'-Butyrylphosphoinosine; 5-Hydroxyisourate; 5-Hydroxy-2-oxo-4-ureido-2,5-dihydro-1H-imidazole-5-carboxylate; 5-Carboxyamino-1-(5-phospho-D-ribosyl)imidazole; N6-Succino-2-amino-2'-deoxyadenylate; dZMP; dZDP; dZTP; 8-Hydroxyadenine; 2,8-Dihydroxyadenine

Name of this pathway: Purine metabolism - Setaria italica (foxtail millet)
KEGG pathway sita00230
Class: Metabolism > Nucleotide metabolism

## Modules complete in this genome
De novo purine biosynthesis, PRPP + glutamine => IMP (M00048)
Adenine ribonucleotide biosynthesis, IMP => ADP,ATP (M00049)
Guanine ribonucleotide biosynthesis, IMP => GDP,GTP (M00050)
Deoxyribonucleotide biosynthesis, ADP/GDP/CDP/UDP => dATP/dGTP/dCTP/dUTP (M00053)
PRPP biosynthesis, ribose-5P => PRPP (M00005)

## Related pathways
Pentose phosphate pathway; Arginine biosynthesis; Alanine, aspartate and glutamate metabolism; Glycine, serine and threonine metabolism; Histidine metabolism; Glyoxylate and dicarboxylate metabolism; Thiamine metabolism; Riboflavin metabolism; Folate biosynthesis
